molybdenum cofactor biosynthesis

Organism: Brassica oleracea var. capitata
Source: Boleracea_capitataCyc enzyme list, placed on PMN pathways by enzyme name (computationally predicted pathway/genome database)

Identifier: PWY-8171
Synonyms: moco biosynthesis; molybdopterin biosynthesis
Pathway class: Molybdenum-Containing Cofactor Biosynthesis
Linked pathways: MoO2(OH)-molybdopterin cofactor -> bis(guanylyl molybdenum cofactor) biosynthesis -> guanylyl molybdenum cofactor biosynthesis -> cytidylyl molybdenum cofactor biosynthesis; molybdopterin -> molybdenum cofactor biosynthesis; MoO2-molybdopterin cofactor -> bis(guanylyl molybdenum cofactor) biosynthesis -> guanylyl molybdenum cofactor biosynthesis -> cytidylyl molybdenum cofactor biosynthesis; MoO2-molybdopterin cofactor -> bis(guanylyl molybdenum cofactor) biosynthesis -> cytidylyl molybdenum cofactor biosynthesis -> guanylyl molybdenum cofactor biosynthesis
Evidence in the reference record: experimental

Reaction steps:
1. ATP [in] + molybdate [out] + H2O [in] => ADP [in] + phosphate [in] + molybdate [in] + H+ [in] (EC 7.3.2.5; ABC-19-RXN; location: inner membrane (sensu Gram-negative Bacteria))
   enzyme: transport of molybdate, encoded by Bol044188, Bol044194, Bol044187, Bol007121, Bol024386, Bol009339
2. H+ + molybdopterin + ATP => adenylyl-molybdopterin + diphosphate (EC 2.7.7.75; RXN-8344)
   enzyme: molybdopterin adenylyltransferase, encoded by Bol025785, Bol017295
3. adenylyl-molybdopterin + molybdate + H+ => MoO2-molybdopterin cofactor + AMP + H2O (EC 2.10.1.1; RXN-8348)
   enzyme: molybdopterin molybdotransferase, encoded by Bol025785, Bol017295
   follows step 1

Genes (8): Bol044188, Bol044194, Bol044187, Bol007121, Bol024386, Bol009339, Bol025785, Bol017295
